Organism: Loigolactobacillus backii TMW 1.1989, genome GCF_001663675.1 (Bacilli); 11 of 15 orthologous groups of one pathway present.

- AccA, Acetyl-CoA carboxylase alpha subunit (COG0825; EC 6.4.1.2): AYR53_RS06500 (WP_068222969.1, 255 aa), AYR53_RS12975 (WP_056973842.1, 256 aa)
- AccB, Biotin carboxyl carrier protein (COG0511): AYR53_RS04745 (WP_068281237.1, 135 aa), AYR53_RS12995 (WP_056973865.1, 158 aa), AYR53_RS13295 (WP_239691360.1, 85 aa)
- AccC, Biotin carboxylase (COG0439; EC 6.3.4.14): AYR53_RS08970 (WP_068280689.1, 411 aa)
- AccD, Acetyl-CoA carboxylase beta subunit (COG0777; EC 6.4.1.2): AYR53_RS06495 (WP_068222963.1, 264 aa), AYR53_RS12980 (WP_056973843.1, 280 aa)
- FabD, Malonyl CoA-acyl carrier protein transacylase (COG0331; EC 2.3.1.39): AYR53_RS13010 (WP_056986344.1, 304 aa)
- FabH, 3-oxoacyl-[acyl-carrier-protein] synthase III (COG0332; EC 2.3.1.41;EC 2.3.1.180): AYR53_RS06480 (WP_068222955.1, 325 aa), AYR53_RS12675 (WP_068281331.1, 327 aa)
- FabG, 3-oxoacyl-[acyl-carrier-protein] reductase (COG1028; EC 1.1.1.100): AYR53_RS00820 (WP_167574662.1, 240 aa), AYR53_RS03380 (WP_068225860.1, 267 aa), AYR53_RS03700 (WP_068279295.1, 279 aa), AYR53_RS05360 (WP_068281190.1, 252 aa), AYR53_RS10165 (WP_068224724.1, 252 aa), AYR53_RS11505 (WP_068225334.1, 242 aa), AYR53_RS13005 (WP_056973854.1, 243 aa)
- FabA, 3-hydroxymyristoyl/3-hydroxydecanoyl-[acyl carrier protein] dehydratase (COG0764; EC 4.2.1.59): AYR53_RS12685 (WP_056973862.1, 148 aa), AYR53_RS12990 (WP_056973850.1, 138 aa)
- FabI, Enoyl-[acyl-carrier-protein] reductase (COG0623; EC 1.3.1.9): AYR53_RS12970 (WP_068281329.1, 252 aa)
- FabB, 3-oxoacyl-[acyl-carrier-protein] synthase (COG0304; EC 2.3.1.41): AYR53_RS13000 (WP_068226339.1, 409 aa)
- AcpP, Acyl carrier protein (COG0236): AYR53_RS01250 (WP_068222209.1, 77 aa), AYR53_RS09855 (WP_068223900.1, 80 aa), AYR53_RS12670 (WP_068281330.1, 79 aa)
Not found in this genome: PaaJ (COG0183), FadB (COG1250), CaiD (COG1024), CaiA (COG1960)

Pathway or system: Fatty acids biosynthesis.
